# Glucagon signaling pathway - Theropithecus gelada (gelada)
KEGG pathway tge04922
Organism: Theropithecus gelada (gelada) (Eukaryotes > Animals > Mammals > Primates)
Projected from a reference pathway through KEGG orthologs, so not all of it need apply to this organism.
Class: Organismal Systems > Endocrine system

Glucagon is conventionally regarded as a counterregulatory hormone for insulin and plays a critical anti-hypoglycemic role by maintaining glucose homeostasis in both animals and humans. To increase blood glucose, glucagon promotes hepatic glucose output by increasing glycogenolysis and gluconeogenesis and by decreasing glycogenesis and glycolysis in a concerted fashion via multiple mechanisms. Glucagon also stimulates hepatic mitochondrial beta-oxidation to supply energy for glucose production. Glucagon performs its main effect via activation of adenylate cyclase. The adenylate-cyclase-derived cAMP activates protein kinase A (PKA), which then phosphorylates downstream targets, such as cAMP response element binding protein (CREB) and the bifunctional enzyme 6-phosphofructo-2-kinase/ fructose-2,6-bisphosphatase (one of the isoforms being PFK/FBPase 1, encoded by PFKFB1).

Interactions and regulation (reference wiring, genes placed by orthology)
  AKT1/AKT3/AKT2 activates PDE3B.
  PDE3B inhibits 3',5'-Cyclic AMP.
  3',5'-Cyclic AMP activates PRKACG/PRKACB/PRKACA.
  PRKACG/PRKACB/PRKACA activates CREB1 group (CREB1, ATF2, ATF4, CREB3L2, CREB3L3, CREB3L1, CREB3L4, CREB3, CREB5), ITPR1/ITPR2/ITPR3, PFKFB1 and the complex of PHKB group (PHKB, PHKA1, PHKA2, PHKG2, PHKG1) + CALM1 group (CALM1, CALM2, CALML6, CALML3, CALML5, CALML4, CALM3, 112631384 [CALM]) by phosphorylation.
  PRKACG/PRKACB/PRKACA inhibits SIK2, GYS1/GYS2 and PKM/112635925 [PK] by phosphorylation.
  PRKACG/PRKACB/PRKACA indirectly activates PPP4R3A group (PPP4R3A, PPP4R3C, PPP4R3B, PPP4C) and PRKAA2 group (PRKAA2, PRKAA1, PRKAB2, PRKAB1, PRKAG2, PRKAG3, PRKAG1).
  CREB1 group changes state to CREB1 group.
  PPP4R3A group inhibits CRTC2 by dephosphorylation.
  CRTC2 changes state to CRTC2.
  SIK2 inhibits CRTC2 by phosphorylation.
  PRKAA2 group inhibits ACACA/ACACB by phosphorylation.
  The complex of PHKB group + CALM1 group activates PYGM/PYGL/PYGB by phosphorylation.
  The complex of CREB1 group + CRTC2 + CREBBP/EP300 induces expression of PPARGC1A, SIK1, G6PC2/G6PC3/G6PC1, PCK2/PCK1 and CPT1A/CPT1B/CPT1C.
  PPARGC1A changes state to PPARGC1A.
  SIK1 inhibits CRTC2 by phosphorylation.
  GCG activates GCGR.
  GCGR activates GNAS/112632630 [GNAS] and GNAQ.
  GNAQ activates PLCB3 group (PLCB3, PLCB1, PLCB4, PLCB2).
  PLCB3 group activates D-myo-Inositol 1,4,5-trisphosphate.
  D-myo-Inositol 1,4,5-trisphosphate activates ITPR1/ITPR2/ITPR3.
  GNAS/112632630 [GNAS] activates ADCY2.
  ADCY2 activates 3',5'-Cyclic AMP.
  Calcium cation activates CAMK2B group (CAMK2B, CAMK2G, CAMK2D, CAMK2A) and PPP3CC group (PPP3CC, PPP3CB, PPP3CA, PPP3R2, PPP3R1).
  PPP3CC group activates CRTC2 by dephosphorylation.
  CAMK2B group indirectly activates FOXO1 by phosphorylation.
  FOXO1 changes state to FOXO1.
  The complex of PPARGC1A + PPARA induces expression of G6PC2/G6PC3/G6PC1, PCK2/PCK1 and CPT1A/CPT1B/CPT1C.
  The complex of PPARGC1A + FOXO1 induces expression of G6PC2/G6PC3/G6PC1, PCK2/PCK1 and CPT1A/CPT1B/CPT1C.
  Malonyl-CoA inhibits CPT1A/CPT1B/CPT1C.
  PRMT1 activates FOXO1.
  beta-D-Fructose 2,6-bisphosphate activates PFKP/PFKL/PFKM.
  beta-D-Fructose 2,6-bisphosphate inhibits FBP1/FBP2.

Genes
  AKT1 (112629473): RAC-alpha serine/threonine-protein kinase isoform X1 [K04456; EC 2.7.11.1]
  AKT3 (112609286): RAC-gamma serine/threonine-protein kinase isoform X1 [K04456; EC 2.7.11.1]
  AKT2 (112612288): RAC-beta serine/threonine-protein kinase isoform X1 [K04456; EC 2.7.11.1]
  PDE3B (112606069): cGMP-inhibited 3',5'-cyclic phosphodiesterase B isoform X1 [K13296; EC 3.1.4.17]
  GCG (112635793): glucagon isoform X1 [K05259]
  GCGR (112609753): glucagon receptor [K04583]
  112632630: guanine nucleotide-binding protein G(s) subunit alpha [K04632]
  GNAS (112632629): guanine nucleotide-binding protein G(s) subunit alpha isoforms XLas isoform X1 [K04632]
  ADCY2 (112625956): adenylate cyclase type 2 [K08042; EC 4.6.1.1]
  PRKACG (112608183): cAMP-dependent protein kinase catalytic subunit gamma [K04345; EC 2.7.11.11]
  PRKACB (112618864): cAMP-dependent protein kinase catalytic subunit beta isoform X1 [K04345; EC 2.7.11.11]
  PRKACA (112612552): cAMP-dependent protein kinase catalytic subunit alpha isoform X1 [K04345; EC 2.7.11.11]
  CREB1 (112636017): cyclic AMP-responsive element-binding protein 1 isoform X1 [K05870]
  ATF2 (112636593): cyclic AMP-dependent transcription factor ATF-2 isoform X1 [K04450]
  ATF4 (112632664): cyclic AMP-dependent transcription factor ATF-4 isoform X1 [K04374]
  CREB3L2 (112620604): cyclic AMP-responsive element-binding protein 3-like protein 2 [K09048]
  CREB3L3 (112613040): cyclic AMP-responsive element-binding protein 3-like protein 3 isoform X1 [K09048]
  CREB3L1 (112607019): cyclic AMP-responsive element-binding protein 3-like protein 1 [K09048]
  CREB3L4 (112636418): cyclic AMP-responsive element-binding protein 3-like protein 4 isoform X1 [K09048]
  CREB3 (112608313): cyclic AMP-responsive element-binding protein 3 [K09048]
  CREB5 (112621312): cyclic AMP-responsive element-binding protein 5 isoform X1 [K09047]
  PPP4R3A (112629009): serine/threonine-protein phosphatase 4 regulatory subunit 3A isoform X1 [K17491]
  PPP4R3C (112616607): protein PPP4R3C [K17491]
  PPP4R3B (112604571): serine/threonine-protein phosphatase 4 regulatory subunit 3B isoform X1 [K17491]
  PPP4C (112614029): serine/threonine-protein phosphatase 4 catalytic subunit isoform X1 [K15423; EC 3.1.3.16]
  CRTC2 (112636398): CREB-regulated transcription coactivator 2 [K16333]
  SIK2 (112605717): serine/threonine-protein kinase SIK2 isoform X1 [K16311; EC 2.7.11.1]
  CREBBP (112614062): CREB-binding protein isoform X1 [K04498; EC 2.3.1.48]
  EP300 (112632825): histone acetyltransferase p300 isoform X1 [K04498; EC 2.3.1.48]
  PPARGC1A (112624745): peroxisome proliferator-activated receptor gamma coactivator 1-alpha isoform X1 [K07202]
  SIK1 (112621412): serine/threonine-protein kinase SIK1 [K19008; EC 2.7.11.1]
  GNAQ (112607858): guanine nucleotide-binding protein G(q) subunit alpha [K04634]
  PLCB3 (112607332): 1-phosphatidylinositol 4,5-bisphosphate phosphodiesterase beta-3 isoform X1 [K05858; EC 3.1.4.11]
  PLCB1 (112633067): 1-phosphatidylinositol 4,5-bisphosphate phosphodiesterase beta-1 isoform X1 [K05858; EC 3.1.4.11]
  PLCB4 (112633206): 1-phosphatidylinositol 4,5-bisphosphate phosphodiesterase beta-4 isoform X1 [K05858; EC 3.1.4.11]
  PLCB2 (112627584): 1-phosphatidylinositol 4,5-bisphosphate phosphodiesterase beta-2 isoform X1 [K05858; EC 3.1.4.11]
  ITPR1 (112618470): inositol 1,4,5-trisphosphate receptor type 1 [K04958]
  ITPR2 (112634518): inositol 1,4,5-trisphosphate receptor type 2 [K04959]
  ITPR3 (112622816): inositol 1,4,5-trisphosphate receptor type 3 [K04960]
  PPP3CC (112630471): serine/threonine-protein phosphatase 2B catalytic subunit gamma isoform isoform X1 [K04348; EC 3.1.3.16]
  PPP3CB (112631469): serine/threonine-protein phosphatase 2B catalytic subunit beta isoform isoform X1 [K04348; EC 3.1.3.16]
  PPP3CA (112624557): serine/threonine-protein phosphatase 2B catalytic subunit alpha isoform isoform X1 [K04348; EC 3.1.3.16]
  PPP3R2 (112608621): calcineurin subunit B type 2 [K06268]
  PPP3R1 (112604751): calcineurin subunit B type 1 isoform X1 [K06268]
  CAMK2B (112621751): calcium/calmodulin-dependent protein kinase type II subunit beta isoform X1 [K04515; EC 2.7.11.17]
  CAMK2G (112631191): calcium/calmodulin-dependent protein kinase type II subunit gamma isoform X1 [K04515; EC 2.7.11.17]
  CAMK2D (112624412): calcium/calmodulin-dependent protein kinase type II subunit delta isoform X1 [K04515; EC 2.7.11.17]
  CAMK2A (112625819): calcium/calmodulin-dependent protein kinase type II subunit alpha isoform X1 [K04515; EC 2.7.11.17]
  FOXO1 (112610863): forkhead box protein O1 [K07201]
  SIRT1 (112632129): NAD-dependent protein deacetylase sirtuin-1 isoform X1 [K11411; EC 2.3.1.286]
  PPARA (112633545): peroxisome proliferator-activated receptor alpha [K07294]
  PRMT1 (112612900): protein arginine N-methyltransferase 1 isoform X1 [K11434; EC 2.1.1.319]
  G6PC2 (112635835): glucose-6-phosphatase 2 [K01084; EC 3.1.3.9]
  G6PC3 (112609342): glucose-6-phosphatase 3 isoform X1 [K01084; EC 3.1.3.9]
  G6PC1 (112609747): glucose-6-phosphatase [K01084; EC 3.1.3.9]
  PCK2 (112629230): phosphoenolpyruvate carboxykinase [GTP], mitochondrial isoform X1 [K01596; EC 4.1.1.32]
  PCK1 (112632882): phosphoenolpyruvate carboxykinase, cytosolic [GTP] [K01596; EC 4.1.1.32]
  CPT1A (112606564): carnitine O-palmitoyltransferase 1, liver isoform isoform X1 [K08765; EC 2.3.1.21]
  CPT1B (112632709): carnitine O-palmitoyltransferase 1, muscle isoform isoform X1 [K19523; EC 2.3.1.21]
  CPT1C (112611907): carnitine O-palmitoyltransferase 1, brain isoform [K19524; EC 2.3.1.21]
  GYS1 (112613604): glycogen [starch] synthase, muscle isoform X1 [K00693; EC 2.4.1.11]
  GYS2 (112634452): glycogen [starch] synthase, liver isoform X1 [K00693; EC 2.4.1.11]
  PHKB (112614698): phosphorylase b kinase regulatory subunit beta isoform X1 [K07190]
  PHKA1 (112615464): phosphorylase b kinase regulatory subunit alpha, skeletal muscle isoform isoform X1 [K07190]
  PHKA2 (112615509): phosphorylase b kinase regulatory subunit alpha, liver isoform [K07190]
  PHKG2 (112613788): phosphorylase b kinase gamma catalytic chain, liver/testis isoform isoform X1 [K00871; EC 2.7.11.19]
  PHKG1 (112620149): phosphorylase b kinase gamma catalytic chain, skeletal muscle/heart isoform isoform X1 [K00871; EC 2.7.11.19]
  CALM1 (112628492): calmodulin-1 isoform X1 [K02183]
  CALM2 (112636897): calmodulin-2 isoform X1 [K02183]
  CALML6 (112609174): calmodulin-like protein 6 isoform X1 [K02183]
  112631384: calmodulin [K02183]
  CALML3 (112631589): calmodulin-like protein 3 [K02183]
  CALML5 (112631867): calmodulin-like protein 5 [K02183]
  CALML4 (112627411): LOW QUALITY PROTEIN: calmodulin-like protein 4 [K02183]
  CALM3 (112612423): calmodulin-3 isoform X1 [K02183]
  PYGM (112606600): glycogen phosphorylase, muscle form isoform X1 [K00688; EC 2.4.1.1]
  PYGL (112628698): glycogen phosphorylase, liver form isoform X1 [K00688; EC 2.4.1.1]
  PYGB (112632514): glycogen phosphorylase, brain form isoform X1 [K00688; EC 2.4.1.1]
  PFKFB1 (112615660): 6-phosphofructo-2-kinase/fructose-2, 6-bisphosphatase 1 isoform X1 [K19028; EC 2.7.1.105, 3.1.3.46]
  PRKAA2 (112613701): 5'-AMP-activated protein kinase catalytic subunit alpha-2 [K07198; EC 2.7.11.31]
  PRKAA1 (112626017): 5'-AMP-activated protein kinase catalytic subunit alpha-1 isoform X1 [K07198; EC 2.7.11.31]
  PRKAB2 (112618609): 5'-AMP-activated protein kinase subunit beta-2 [K07199]
  PRKAB1 (112634124): 5'-AMP-activated protein kinase subunit beta-1 [K07199]
  PRKAG2 (112620461): 5'-AMP-activated protein kinase subunit gamma-2 isoform X1 [K07200]
  PRKAG3 (112636403): 5'-AMP-activated protein kinase subunit gamma-3 [K07200]
  PRKAG1 (112634045): 5'-AMP-activated protein kinase subunit gamma-1 isoform X1 [K07200]
  ACACA (112609026): acetyl-CoA carboxylase 1 isoform X1 [K11262; EC 6.4.1.2, 6.3.4.14, 2.1.3.15]
  ACACB (112635049): acetyl-CoA carboxylase 2 [K01946; EC 6.4.1.2, 6.3.4.14, 2.1.3.15]
  SLC2A1 (112630294): solute carrier family 2, facilitated glucose transporter member 1 [K07299]
  SLC2A2 (112618751): solute carrier family 2, facilitated glucose transporter member 2 isoform X1 [K07593]
  GCK (112620869): glucokinase isoform X1 [K12407; EC 2.7.1.2]
  FBP1 (112607899): fructose-1,6-bisphosphatase 1 [K03841; EC 3.1.3.11]
  FBP2 (112608177): fructose-1,6-bisphosphatase isozyme 2 [K03841; EC 3.1.3.11]
  PFKP (112617401): ATP-dependent 6-phosphofructokinase, platelet type isoform X1 [K00850; EC 2.7.1.11]
  PFKL (112620269): ATP-dependent 6-phosphofructokinase, liver type isoform X1 [K00850; EC 2.7.1.11]
  PFKM (112634756): ATP-dependent 6-phosphofructokinase, muscle type isoform X1 [K00850; EC 2.7.1.11]
  112620964: phosphoglycerate mutase 1-like [K01834; EC 5.4.2.11]
  PGAM2 (112621296): phosphoglycerate mutase 2 [K01834; EC 5.4.2.11]
  112608399: phosphoglycerate mutase 1-like [K01834; EC 5.4.2.11]
  PGAM1 (112631276): phosphoglycerate mutase 1 isoform X1 [K01834; EC 5.4.2.11]
  112632851: phosphoglycerate mutase 1-like isoform X1 [K01834; EC 5.4.2.11]
  112635925: pyruvate kinase PKM-like isoform X1 [K00873; EC 2.7.1.40]
  PKM (112627604): pyruvate kinase PKM isoform X1 [K00873; EC 2.7.1.40]
  PDHA1 (112615463): pyruvate dehydrogenase E1 component subunit alpha, somatic form, mitochondrial isoform X1 [K00161; EC 1.2.4.1]
  PDHA2 (112625013): pyruvate dehydrogenase E1 component subunit alpha, testis-specific form, mitochondrial isoform X1 [K00161; EC 1.2.4.1]
  112605030: pyruvate dehydrogenase E1 component subunit alpha, somatic form, mitochondrial-like [K00161; EC 1.2.4.1]
  PDHB (112617828): pyruvate dehydrogenase E1 component subunit beta, mitochondrial isoform X1 [K00162; EC 1.2.4.1]
  LDHA (112606355): LOW QUALITY PROTEIN: L-lactate dehydrogenase A chain-like [K00016; EC 1.1.1.27]
  LDHC (112606356): L-lactate dehydrogenase C chain isoform X1 [K00016; EC 1.1.1.27]
  112613909: L-lactate dehydrogenase B chain-like isoform X1 [K00016; EC 1.1.1.27]
  112636501: L-lactate dehydrogenase B chain-like isoform X1 [K00016; EC 1.1.1.27]
  112624787: L-lactate dehydrogenase B chain-like isoform X1 [K00016; EC 1.1.1.27]
  LDHAL6B (112627364): L-lactate dehydrogenase A-like 6B isoform X1 [K00016; EC 1.1.1.27]
  112605266: L-lactate dehydrogenase B chain-like isoform X1 [K00016; EC 1.1.1.27]
  LDHB (112634676): L-lactate dehydrogenase B chain isoform X1 [K00016; EC 1.1.1.27]
  112634809: L-lactate dehydrogenase B chain-like isoform X1 [K00016; EC 1.1.1.27]
  LDHAL6A (112606119): L-lactate dehydrogenase A-like 6A [K00016; EC 1.1.1.27]

Compounds on the reference map, across all species
Pyruvate; Acetyl-CoA; 2-Oxoglutarate; D-Glucose; Oxaloacetate; Acyl-CoA; Succinate; Phosphoenolpyruvate; Calcium cation; Malonyl-CoA; D-Fructose 6-phosphate; D-Glucose 1-phosphate; Fumarate; (S)-Malate; Citrate; Glycogen; (S)-Lactate; 3-Phospho-D-glycerate; Isocitrate; D-Fructose 1,6-bisphosphate; 3',5'-Cyclic AMP; 2-Phospho-D-glycerate; beta-D-Fructose 2,6-bisphosphate; alpha-D-Glucose 6-phosphate; beta-D-Glucose 6-phosphate; D-myo-Inositol 1,4,5-trisphosphate

Related pathways
  Glycolysis / Gluconeogenesis; Citrate cycle (TCA cycle); Fatty acid biosynthesis; Oxidative phosphorylation; Calcium signaling pathway; cAMP signaling pathway; FoxO signaling pathway; Insulin signaling pathway
